Folate transport and metabolism - Hydrogenophaga sp. SNF1
KEGG pathway hydr04981
Organism: Hydrogenophaga sp. SNF1 (Prokaryotes > Bacteria > Betaproteobacteria > Hydrogenophaga)
The steps and any description are KEGG's general ones. This genome's genes are matched to them by orthology.
Class: Organismal Systems > Digestive system

Genes
* SOM08_02710: 5-formyltetrahydrofolate cyclo-ligase [K01934; EC 6.3.3.2]
* SOM08_08330: dihydrofolate reductase [K00287; EC 1.5.1.3]
* glyA (SOM08_09180): (GenBank) serine hydroxymethyltransferase [K00600; EC 2.1.2.1]
* SOM08_08335: thymidylate synthase [K00560; EC 2.1.1.45]
* SOM08_00830: homocysteine S-methyltransferase family protein [K00548; EC 2.1.1.13]
* metH (SOM08_00895): (GenBank) methionine synthase [K00548; EC 2.1.1.13]
